L-methionine biosynthesis via de novo pathway in Roseofilum reptotaenium AO1-A

Class: Amino-acid biosynthesis. Proteins placed by automatic annotation (unreviewed entries).

Sub-pathway: L-homoserine from L-aspartate
Step 1 of 3: aspartate kinase (EC 2.7.2.4). Genes: BI308_12960 (A0A1L9QR85)
  L-aspartate + ATP = 4-phospho-L-aspartate + ADP [RHEA:23776]
Step 2 of 3: aspartate-semialdehyde dehydrogenase (EC 1.2.1.11). Genes: asd (BI308_09205, A0A1L9QTA2)
  L-aspartate 4-semialdehyde + phosphate + NADP(+) = 4-phospho-L-aspartate + NADPH + H(+) [RHEA:24284]
Step 3 of 3: homoserine dehydrogenase (EC 1.1.1.3). Genes: BI308_08885 (A0A1L9QT44)
  L-homoserine + NADP(+) = L-aspartate 4-semialdehyde + NADPH + H(+) [RHEA:15761]

Sub-pathway: L-methionine from L-homocysteine (MetE route)
Step 1 of 1: 5-methyltetrahydropteroyltriglutamate--homocysteine S-methyltransferase (EC 2.1.1.14). Genes: metE (BI308_10350, A0A1L9QSR2)
  5-methyltetrahydropteroyltri-L-glutamate + L-homocysteine = tetrahydropteroyltri-L-glutamate + L-methionine [RHEA:21196]

Sub-pathway: L-methionine from L-homocysteine (MetH route)
Step 1 of 1: methionine synthase (EC 2.1.1.13). Genes: BI308_20265 (A0A1L9QMB0)
  (6S)-5-methyl-5,6,7,8-tetrahydrofolate + L-homocysteine = (6S)-5,6,7,8-tetrahydrofolate + L-methionine [RHEA:11172]
